# Vesicle trafficking > Golgi-ER retrograde trafficking > vesicle tethering > DSL1 tethering complex > component MIP3

Organism: Salvia bowleyana
Source: MapMan bin assignment (PLAZA 5.0)

Genes assigned to this bin (1):
- SalBow7G4578

Identifier: 22.2.3.2.4
Parent bin: Vesicle trafficking > Golgi-ER retrograde trafficking > vesicle tethering > DSL1 tethering complex
